Organism: Schizosaccharomyces japonicus yFS275. Proteins placed by automatic annotation (unreviewed entries).

Sub-pathway: sulfite from sulfate
Step 1 of 3: sulfate adenylyltransferase (EC 2.7.7.4). Genes: sua1 (SJAG_03475, B6K4C0)
  sulfate + ATP + H(+) = adenosine 5'-phosphosulfate + diphosphate [RHEA:18133]
Step 2 of 3: adenylyl-sulfate kinase (EC 2.7.1.25). Genes: met14 (SJAG_00084, B6JUY5)
  adenosine 5'-phosphosulfate + ATP = 3'-phosphoadenylyl sulfate + ADP + H(+) [RHEA:24152]

Pathway: hydrogen sulfide biosynthesis (sulfur metabolism) in Schizosaccharomyces japonicus yFS275.
